Organism: Rattus norvegicus

Receptors in cell-cell communication lists:
- Ackr4: listed by ConnectomeDB2025; inferred from the human pair; PMID 32480426, 32533638
- Ccr6: listed by ConnectomeDB2025; inferred from the human pair; PMID 10521347, 12081481, 9169459, 9223454, 9294137
- Cxcr3 (C-X-C chemokine receptor type 3): listed by ConnectomeDB2025; inferred from the human pair; PMID 9660793

Ligand: Ccl20
Protein name: C-C motif chemokine 20